IMP biosynthesis via de novo pathway in Carnobacterium viridans

Class: Purine metabolism. Proteins placed by automatic annotation (unreviewed entries).

Sub-pathway: IMP from 5-formamido-1-(5-phospho-D-ribosyl)imidazole-4-carboxamide
Step 1 of 1: IMP cyclohydrolase (EC 3.5.4.10); phosphoribosylaminoimidazolecarboxamide formyltransferase (EC 2.1.2.3). Genes: purH (SAMN04487752_1657, A0A1H0ZQI5)
  IMP + H2O = 5-formamido-1-(5-phospho-D-ribosyl)imidazole-4-carboxamide [RHEA:18445]
  (6R)-10-formyltetrahydrofolate + 5-amino-1-(5-phospho-beta-D-ribosyl)imidazole-4-carboxamide = 5-formamido-1-(5-phospho-D-ribosyl)imidazole-4-carboxamide + (6S)-5,6,7,8-tetrahydrofolate [RHEA:22192]

Sub-pathway: N(1)-(5-phospho-D-ribosyl)glycinamide from 5-phospho-alpha-D-ribose 1-diphosphate
Step 1 of 2: amidophosphoribosyltransferase (EC 2.4.2.14). Genes: purF (SAMN04487752_1660, A0A1H0ZQJ9)
  5-phospho-beta-D-ribosylamine + L-glutamate + diphosphate = 5-phospho-alpha-D-ribose 1-diphosphate + L-glutamine + H2O [RHEA:14905]
Step 2 of 2: phosphoribosylamine--glycine ligase (EC 6.3.4.13). Genes: purD (SAMN04487752_1656, A0A1H0ZQ33)
  5-phospho-beta-D-ribosylamine + glycine + ATP = N(1)-(5-phospho-beta-D-ribosyl)glycinamide + ADP + phosphate + H(+) [RHEA:17453]

Sub-pathway: N(2)-formyl-N(1)-(5-phospho-D-ribosyl)glycinamide from N(1)-(5-phospho-D-ribosyl)glycinamide (10-formyl THF route)
Step 1 of 1: phosphoribosylglycinamide formyltransferase 1 (EC 2.1.2.2). Genes: purN (SAMN04487752_1658, A0A1H0ZQK4)
  N(1)-(5-phospho-beta-D-ribosyl)glycinamide + (6R)-10-formyltetrahydrofolate = N(2)-formyl-N(1)-(5-phospho-beta-D-ribosyl)glycinamide + (6S)-5,6,7,8-tetrahydrofolate + H(+) [RHEA:15053]

Sub-pathway: 5-amino-1-(5-phospho-D-ribosyl)imidazole from N(2)-formyl-N(1)-(5-phospho-D-ribosyl)glycinamide
Step 1 of 2: phosphoribosylformylglycinamidine synthase (EC 6.3.5.3). Genes: purS (SAMN04487752_1663, A0A1H0ZQT2), purL (SAMN04487752_1661, A0A1H0ZRT2)
  N(2)-formyl-N(1)-(5-phospho-beta-D-ribosyl)glycinamide + L-glutamine + ATP + H2O = 2-formamido-N(1)-(5-O-phospho-beta-D-ribosyl)acetamidine + L-glutamate + ADP + phosphate + H(+) [RHEA:17129]
Step 1 of 2: phosphoribosylformylglycinamidine synthase (EC 6.3.5.3); glutaminase (EC 3.5.1.2). Genes: purQ (SAMN04487752_1662, A0A1H0ZRV8)
  N(2)-formyl-N(1)-(5-phospho-beta-D-ribosyl)glycinamide + L-glutamine + ATP + H2O = 2-formamido-N(1)-(5-O-phospho-beta-D-ribosyl)acetamidine + L-glutamate + ADP + phosphate + H(+) [RHEA:17129]
  L-glutamine + H2O = L-glutamate + NH4(+) [RHEA:15889]
Step 2 of 2: phosphoribosylformylglycinamidine cyclo-ligase (EC 6.3.3.1). Genes: purM (SAMN04487752_1659, A0A1H0ZQP6)
  2-formamido-N(1)-(5-O-phospho-beta-D-ribosyl)acetamidine + ATP = 5-amino-1-(5-phospho-beta-D-ribosyl)imidazole + ADP + phosphate + H(+) [RHEA:23032]

Sub-pathway: 5-amino-1-(5-phospho-D-ribosyl)imidazole-4-carboxylate from 5-amino-1-(5-phospho-D-ribosyl)imidazole (N5-CAIR route)
Step 1 of 2: 5-(carboxyamino)imidazole ribonucleotide synthase (EC 6.3.4.18). Genes: purK (SAMN04487752_1015, A0A1H0YKX4), purK (SAMN04487752_1665, A0A1H0ZQX3)
  5-amino-1-(5-phospho-beta-D-ribosyl)imidazole + hydrogencarbonate + ATP = 5-carboxyamino-1-(5-phospho-D-ribosyl)imidazole + ADP + phosphate + 2 H(+) [RHEA:19317]
Step 2 of 2: 5-(carboxyamino)imidazole ribonucleotide mutase (EC 5.4.99.18). Genes: purE (SAMN04487752_1666, A0A1H0ZQY5)
  5-carboxyamino-1-(5-phospho-D-ribosyl)imidazole + H(+) = 5-amino-1-(5-phospho-D-ribosyl)imidazole-4-carboxylate [RHEA:13193]

Sub-pathway: 5-amino-1-(5-phospho-D-ribosyl)imidazole-4-carboxamide from 5-amino-1-(5-phospho-D-ribosyl)imidazole-4-carboxylate
Step 1 of 2: phosphoribosylaminoimidazolesuccinocarboxamide synthase (EC 6.3.2.6). Genes: purC (SAMN04487752_1664, A0A1H0ZQY6)
  5-amino-1-(5-phospho-D-ribosyl)imidazole-4-carboxylate + L-aspartate + ATP = (2S)-2-[5-amino-1-(5-phospho-beta-D-ribosyl)imidazole-4-carboxamido]succinate + ADP + phosphate + 2 H(+) [RHEA:22628]
Step 2 of 2: adenylosuccinate lyase (EC 4.3.2.2). Genes: SAMN04487752_1014 (A0A1H0YL42)
  N(6)-(1,2-dicarboxyethyl)-AMP = fumarate + AMP [RHEA:16853]
  (2S)-2-[5-amino-1-(5-phospho-beta-D-ribosyl)imidazole-4-carboxamido]succinate = 5-amino-1-(5-phospho-beta-D-ribosyl)imidazole-4-carboxamide + fumarate [RHEA:23920]
